EMBL GEMs Methyloceanibacter stevinii R 67176: Lipopolysaccharide Biosynthesis / Recycling
Organism: Methyloceanibacter stevinii R 67176
11 reactions and 9 genes.
The model file names no subsystems; reactions are grouped by the subsystem or pathway that their identifiers have in BiGG, VMH, KEGG or MetaCyc, so a group may be only a fragment of its pathway.

1. 3-deoxy -D-manno-octulosonic -acid 8-phosphate synthase, EC 2.5.1.55
   D-Arabinose 5-phosphate + H2O + Phosphoenolpyruvate => 3-Deoxy-D-manno-octulosonate 8-phosphate + Phosphate  (cytosol)
   Genes: WP_069445091.1

2. 3-deoxy-manno-octulosonate-8-phosphatase, EC 3.1.3.45
   H2O + 3-Deoxy-D-manno-octulosonate 8-phosphate => 3-Deoxy-D-manno-2-octulosonate + Phosphate  (cytosol)

3. 3-deoxy-manno-octulosonate cytidylyltransferase, EC 2.7.7.38
   CTP + 3-Deoxy-D-manno-2-octulosonate => CMP-3-deoxy-D-manno-octulosonate + Diphosphate  (cytosol)
   Genes: WP_069443737.1

4. 3-deoxy-D-manno-octulosonic acid transferase, EC 2.4.99.12
   CMP-3-deoxy-D-manno-octulosonate + 2,3,2'3'-Tetrakis(beta-hydroxymyristoyl)-D-glucosaminyl-1,6-beta-D-glucosamine 1,4'-bisphosphate => CMP + H+ + KDO-lipid IV(A)  (cytosol)
   Genes: WP_083241353.1

5. 3-deoxy-D-manno-octulosonic acid transferase, EC 2.4.99.13
   CMP-3-deoxy-D-manno-octulosonate + KDO-lipid IV(A) => CMP + H+ + KDO(2)-lipid IV(A)  (cytosol)
   Genes: WP_083241353.1

6. UDP-N-acetylglucosamine acyltransferase, EC 2.3.1.129
   (R)-3-Hydroxytetradecanoyl-[acyl-carrier protein] + UDP-N-acetyl-D-glucosamine <=> Acyl carrier protein + UDP-3-O-(3-hydroxytetradecanoyl)-N-acetylglucosamine  (cytosol)
   Genes: WP_069444723.1 or (WP_045367288.1 and WP_069444723.1)

7. UDP-3-O-acetylglucosamine deacetylase, EC 3.5.1.108
   H2O + UDP-3-O-(3-hydroxytetradecanoyl)-N-acetylglucosamine => Acetate + UDP-3-O-(3-hydroxytetradecanoyl)-D-glucosamine  (cytosol)
   Genes: WP_083241546.1

8. UDP-3-O-(3-hydroxymyristoyl)glucosamine acyltransferase, EC 2.3.1.191
   (R)-3-Hydroxytetradecanoyl-[acyl-carrier protein] + UDP-3-O-(3-hydroxytetradecanoyl)-D-glucosamine => Acyl carrier protein + H+ + UDP-2,3-bis(3-hydroxytetradecanoyl)glucosamine  (cytosol)
   Genes: WP_069443539.1

9. Lipid A disaccaride synthase, EC 2.4.1.182
   2,3-Bis(3-hydroxytetradecanoyl)-beta-D-glucosaminyl 1-phosphate + UDP-2,3-bis(3-hydroxytetradecanoyl)glucosamine => H+ + Lipid A Disaccharide + UDP  (cytosol)

10. Tetraacyldisaccharide 4'kinase, EC 2.7.1.130
   ATP + Lipid A Disaccharide => ADP + H+ + 2,3,2'3'-Tetrakis(beta-hydroxymyristoyl)-D-glucosaminyl-1,6-beta-D-glucosamine 1,4'-bisphosphate  (cytosol)
   Genes: WP_083241352.1

11. UDP-sugar hydrolase, EC 3.6.1.54
   H2O + UDP-2,3-bis(3-hydroxytetradecanoyl)glucosamine => 2 H+ + 2,3-Bis(3-hydroxytetradecanoyl)-beta-D-glucosaminyl 1-phosphate + UMP  (cytosol)
   Genes: WP_069445234.1

Genes: WP_069443737.1, WP_069445091.1, WP_083241353.1, WP_083241352.1, WP_069443539.1, WP_069444723.1, WP_045367288.1, WP_083241546.1, WP_069445234.1